MapMan bin: RNA processing > RNA modification > tRNA maturation > tRNA pseudouridylation
Species: Cucumis sativus
Database: MapMan bin assignment (MapMan store resource 536)
Identifier: 16.2.4.8
Parent bin: RNA processing > RNA modification > tRNA maturation
Child terms with annotated genes: RNA processing > RNA modification > tRNA maturation > tRNA pseudouridylation > tRNA pseudouridine synthase (TruA) (6); RNA processing > RNA modification > tRNA maturation > tRNA pseudouridylation > tRNA pseudouridine synthase (TruB) (1); RNA processing > RNA modification > tRNA maturation > tRNA pseudouridylation > tRNA pseudouridine synthase (TruD) (2); RNA processing > RNA modification > tRNA maturation > tRNA pseudouridylation > dual-specificity tRNA/rRNA pseudouridine synthase (RluA) (6); RNA processing > RNA modification > tRNA maturation > tRNA pseudouridylation > tRNA pseudouridine synthase (Pus10) (1)

RNA processing > RNA modification > tRNA maturation > tRNA pseudouridylation > tRNA pseudouridine synthase (TruA) (6):
csav3_1g004580, csav3_1g036700, csav3_4g037020, csav3_5g029790, csav3_6g000260, csav3_6g004840

RNA processing > RNA modification > tRNA maturation > tRNA pseudouridylation > tRNA pseudouridine synthase (TruB) (1):
csav3_5g027020

RNA processing > RNA modification > tRNA maturation > tRNA pseudouridylation > tRNA pseudouridine synthase (TruD) (2):
- csav3_1g045590
- csav3_ung004080

RNA processing > RNA modification > tRNA maturation > tRNA pseudouridylation > dual-specificity tRNA/rRNA pseudouridine synthase (RluA) (6):
- csav3_2g007010
- csav3_1g000320
- csav3_2g024410
- csav3_5g025780
- csav3_7g008150
- csav3_2g033400

RNA processing > RNA modification > tRNA maturation > tRNA pseudouridylation > tRNA pseudouridine synthase (Pus10) (1):
csav3_4g037060
